AGORA2 Clostridioides difficile ERR2221225: Ubiquinone and other terpenoid-quinone biosynthesis
Organism: Clostridioides difficile ERR2221225
18 reactions.

reaction | equation | compartment | EC | gene rule | PMID
Chorismate pyruvate lyase | chorismate => 4-hydroxybenzoate + Pyruvate | cytosol | 4.1.3.40 | - | -
Hydroxybenzoate octaprenyltransferase | 4-hydroxybenzoate + all-trans-Octaprenyl diphosphate => 3-Octaprenyl-4-hydroxybenzoate + Diphosphate | cytosol | 2.5.1.39 | - | -
Octaprenyl-hydroxybenzoate decarboxylase | 3-Octaprenyl-4-hydroxybenzoate + H+ => 2-Octaprenylphenol + CO2 | cytosol | 4.1.1.- | - | -
2-Octaprenylphenol hydroxylase (anaerobic) | 2-Octaprenylphenol + 2 ATP + 3 H2O + NAD+ => 2-Octaprenyl-6-hydroxyphenol + 2 ADP + 3 H+ + NADH + 2 phosphate | cytosol | - | - | -
2-octaprenyl-6-hydroxyphenol methylase | 2-Octaprenyl-6-hydroxyphenol + S-Adenosyl-L-methionine => 2-Octaprenyl-6-methoxyphenol + S-Adenosyl-L-homocysteine + H+ | cytosol | 2.1.1.222, 2.1.1.64 | - | -
2-octaprenyl-6-methoxyphenol hydroxylase (anaerobic) | 2-Octaprenyl-6-methoxyphenol + 2 ATP + 3 H2O + NAD+ => 2-Octaprenyl-6-methoxy-1,4-benzoquinol + 2 ADP + 3 H+ + NADH + 2 phosphate | cytosol | 1.14.13.- | - | -
2-Octaprenyl-6-methoxy-benzoquinol methylase | 2-Octaprenyl-6-methoxy-1,4-benzoquinol + S-Adenosyl-L-methionine => 2-Octaprenyl-3-methyl-6-methoxy- 1,4-benzoquinol + S-Adenosyl-L-homocysteine + H+ | cytosol | 2.1.1.201 | - | -
2-Octaprenyl-3-methyl-6-methoxy-1,4-benzoquinol hydroxylase (anaerobic) | 2-Octaprenyl-3-methyl-6-methoxy- 1,4-benzoquinol + 2 ATP + 3 H2O + NAD+ => 2-Octaprenyl-3-methyl-5-hydroxy-6-methoxy-1,4-benzoquinol + 2 ADP + 3 H+ + NADH + 2 phosphate | cytosol | 1.14.13.- | - | -
3-Dimethylubiquinonol 3-methyltransferase | 2-Octaprenyl-3-methyl-5-hydroxy-6-methoxy-1,4-benzoquinol + S-Adenosyl-L-methionine => S-Adenosyl-L-homocysteine + H+ + Ubiquinol-8 | cytosol | 2.1.1.64 | - | -
S-adenosylmethione:2-demthylmenaquinone methyltransferase (menaquinone 7), reversed | S-Adenosyl-L-homocysteine + H+ + Menaquinone 7 => 2-Demethylmenaquinone 7 + S-Adenosyl-L-methionine | cytosol | 2.1.1.163 | - | -
1,4-dihydroxy-2-naphthoate polyprenyltransferase | 2-Demethylmenaquinone 7 + CO2 + NADH + Diphosphate => 1,4-Dihydroxy-2-naphthoate + all-trans-Heptaprenyl diphosphate + NAD+ | cytosol | 2.5.1.74 | - | -
1,4-dihydroxy-2-naphthoate octaprenyltransferase | 1,4-Dihydroxy-2-naphthoate + H+ + all-trans-Octaprenyl diphosphate => 2-Demethylmenaquinol 8 + CO2 + Diphosphate | cytosol | 2.5.1.74 | - | -
S-adenosylmethione:2-demthylmenaquinole methyltransferase (menaquinone 8) | 2-Demethylmenaquinol 8 + S-Adenosyl-L-methionine => S-Adenosyl-L-homocysteine + H+ + Menaquinol 8 | cytosol | 2.1.1.163 | - | -
2 succinyl 6 hydroxy 2 4 cyclohexadiene 1 carboxylate synthase | 2-Oxoglutarate + H+ + Isochorismate <=> 2-Succinyl-6-hydroxy-2,4-cyclohexadiene-1-carboxylate + CO2 + Pyruvate | cytosol | 4.2.99.20, 2.2.1.9 | - | -
O-succinylbenzoate-CoA synthase | 2-Succinyl-6-hydroxy-2,4-cyclohexadiene-1-carboxylate => H2O + o-Succinylbenzoate | cytosol | 4.2.1.- | - | -
o-succinylbenzoate-CoA ligase | ATP + CoA + o-Succinylbenzoate => AMP + Diphosphate + O-Succinylbenzoyl-CoA | cytosol | 6.2.1.26 | - | -
naphthoate synthase | O-Succinylbenzoyl-CoA => CoA + 1,4-Dihydroxy-2-naphthoate | cytosol | 4.1.3.36 | - | -
isochorismate synthase | chorismate <=> Isochorismate | cytosol | 5.4.99.6 | - | -